Organism: Phaseolus vulgaris

Inferred computationally, by protein orthology, from the curated rice pathway; names of forms and residue numbers follow that pathway's proteins.

Steps in order:

Step 1. ATP phosphoribosyltransferase
Equation: PRPP + ATP => phosphoribosyl-ATP + PPi
Takes place in: plastid stroma
Catalysed by: LOC137832896, ATP phosphoribosyltransferase activity (EC 2.4.2.17)
Where:
  PRPP = 5-O-phosphono-alpha-D-ribofuranosyl diphosphate
  phosphoribosyl-ATP = 1-(5-phospho-D-ribosyl)-ATP
Leads to: step 2

Step 2. Phosphoribosyl-ATP pyrophosphatase
Equation: phosphoribosyl-ATP + H2O => PPi + phosphoribosyl-AMP
Takes place in: plastid stroma
Catalysed by: AT-IE, phosphoribosyl-ATP diphosphatase activity (EC 3.6.1.31)
Where:
  phosphoribosyl-AMP = 1-(5-phospho-beta-D-ribosyl)-5'-AMP
Leads to: step 3

Step 3. Phosphoribosyl-AMP cyclohydrolase
Equation: phosphoribosyl-AMP + H2O => phosphoribosylformiminoAICAR-phosphate
Takes place in: plastid stroma
Catalysed by: AT-IE, phosphoribosyl-AMP cyclohydrolase activity (EC 3.5.4.19)
Where:
  phosphoribosylformiminoAICAR-phosphate = 1-(5-phospho-beta-D-ribosyl)-5-[(5-phospho-beta-D-ribosylamino)methylideneamino]imidazole-4-carboxamide
Leads to: step 4

Step 4. N-(5'-phospho-D-ribosylformimino)-5-amino-1-(5''-phosphoribosyl)-4- imidazole carboxamide isomerase
Equation: phosphoribosylformiminoAICAR-phosphate => phosphoribulosylformimino-AICAR-P
Takes place in: plastid stroma
Catalysed by: LOC137822543, 1-(5-phosphoribosyl)-5-[(5-phosphoribosylamino)methylideneamino]imidazole-4-carboxamide isomerase activity (EC 5.3.1.16)
Where:
  phosphoribulosylformimino-AICAR-P = 5-[(5-phospho-1-deoxy-D-ribulos-1-ylimino)methylamino]-1-(5-phospho-beta-D-ribosyl)imidazole-4-carboxamide
Leads to: step 5

Step 5. Imidazoleglycerol phosphate synthase
Equation: phosphoribulosylformimino-AICAR-P + L-Gln => D-erythro-imidazole-glycerol-phosphate + L-Glu + AICAR
Takes place in: plastid stroma
Catalysed by: LOC137822543, pentosyltransferase activity (EC 2.4.2)
Where:
  L-Gln = L-glutamine zwitterion
  D-erythro-imidazole-glycerol-phosphate = D-erythro-1-(imidazol-4-yl)glycerol 3-phosphate
  L-Glu = L-glutamate(1-)
  AICAR = 5-amino-1-(5-phospho-D-ribosyl)imidazole-4-carboxamide(2-)
Leads to: step 6

Step 6. Imidazoleglycerol-phosphate dehydratase
Equation: D-erythro-imidazole-glycerol-phosphate => imidazole acetol-phosphate + H2O
Takes place in: plastid stroma
Catalysed by: Homologues of imidazoleglycerol-phosphate dehydratase (LOC_OS04G52710.1), imidazoleglycerol-phosphate dehydratase activity (EC 4.2.1.19)
Where:
  imidazole acetol-phosphate = 3-(imidazol-4-yl)-2-oxopropyl dihydrogen phosphate
  Homologues of imidazoleglycerol-phosphate dehydratase (LOC_OS04G52710.1) = any of LOC137827517, LOC137828351
Leads to: step 7

Step 7. Histidinol-phosphate aminotransferase
Equation: imidazole acetol-phosphate + L-Glu => L-histidinol-phosphate + 2OG
Takes place in: plastid stroma
Catalysed by: LOC137837423, L-histidinol-phosphate:2-oxoglutarate transaminase activity (EC 2.6.1.9)
Where:
  2OG = 2-oxoglutarate(2-)
Leads to: step 8

Step 8. Histidinol-phosphatase
Equation: L-histidinol-phosphate + H2O => L-histidinol + Pi
Takes place in: plastid stroma
Catalysed by: IMPL2, histidinol-phosphatase activity (EC 3.1.3.15)
Leads to: step 9

Step 9. Histidinol dehydrogenase
Equation: L-histidinol + NAD+ => NADH + L-histidinal
Takes place in: plastid stroma
Catalysed by: Homologues of histidinol dehydrogenase (LOC_OS01G13190.1), histidinol dehydrogenase activity (EC 1.1.1.23)
Where:
  Homologues of histidinol dehydrogenase (LOC_OS01G13190.1) = any of LOC137811754, LOC137832013
Leads to: step 10

Step 10. Histidinol dehydrogenase
Equation: NAD+ [plastid stroma] + H2O [plastid stroma] + L-histidinal [plastid stroma] => L-His [cytosol] + NADH [plastid stroma]
Catalysed by: Homologues of histidinol dehydrogenase (LOC_OS01G13190.1) [plastid stroma], histidinol dehydrogenase activity (EC 1.1.1.23)
Where:
  L-His = L-histidine zwitterion

Genes (9): AT-IE, IMPL2, LOC137811754, LOC137822543, LOC137827517, LOC137828351, LOC137832013, LOC137832896, LOC137837423

Name of the pathway: Histidine biosynthesis I
Plant Reactome R-PVU-1119509; GO: L-histidine biosynthetic process (GO:0000105)

Parent pathway: Amino acid biosynthesis